Atrazine degradation in Exophiala spinifera

Class: Xenobiotic degradation. Proteins placed by automatic annotation (unreviewed entries).

Sub-pathway: biuret from cyanurate
Step 1 of 1: cyanuric acid amidohydrolase (EC 3.5.2.15). Genes: PV08_00369 (A0A0D2C892)
  cyanurate + H2O = 1-carboxybiuret + H(+) [RHEA:70363]
